MapMan bin: Photosynthesis > photophosphorylation > chlororespiration > NADH dehydrogenase-like (NDH) complex > electron donor-binding subcomplex E > component NdhT
Species: Elaeis guineensis
Database: MapMan bin assignment (PLAZA 5.0)
Identifier: 1.1.8.1.5.2
Parent bin: Photosynthesis > photophosphorylation > chlororespiration > NADH dehydrogenase-like (NDH) complex > electron donor-binding subcomplex E

Genes assigned to this bin (1):
- p5.00_sc00045_p0065
